EMBL GEMs Marinobacter lipolyticus SM19: Purine and Pyrimidine Biosynthesis
Organism: Marinobacter lipolyticus SM19
21 reactions and 23 genes.
The model file names no subsystems; reactions are grouped by the subsystem or pathway that their identifiers have in BiGG, VMH, KEGG or MetaCyc, so a group may be only a fragment of its pathway.

1. Adenylosuccinate synthase (ADSS), EC 6.3.4.4
   L-Aspartate + GTP + IMP → N6-(1,2-Dicarboxyethyl)-AMP + GDP + 2 H+ + Phosphate  (cytosol)
   Genes: WP_012136345.1

2. Adenylsuccinate lyase (ADSL1r), EC 4.3.2.2
   N6-(1,2-Dicarboxyethyl)-AMP ⇌ AMP + Fumarate  (cytosol)
   Genes: WP_012137766.1

3. Adenylosuccinate lyase (ADSL2r), EC 4.3.2.2
   (S)-2-[5-Amino-1-(5-phospho-D-ribosyl)imidazole-4-carboxamido]succinate ⇌ 5-Amino-1-(5-Phospho-D-ribosyl)imidazole-4-carboxamide + Fumarate  (cytosol)
   Genes: WP_012137766.1

4. Phosphoribosylaminoimidazolecarboxamide formyltransferase (AICART), EC 2.1.2.3
   10-Formyltetrahydrofolate + 5-Amino-1-(5-Phospho-D-ribosyl)imidazole-4-carboxamide ⇌ 5-Formamido-1-(5-phospho-D-ribosyl)imidazole-4-carboxamide + 5,6,7,8-Tetrahydrofolate  (cytosol)
   Genes: WP_012137005.1

5. IMP cyclohydrolase (IMPC), EC 3.5.4.10
   H2O + IMP ⇌ 5-Formamido-1-(5-phospho-D-ribosyl)imidazole-4-carboxamide  (cytosol)
   Genes: WP_012137005.1

6. Phosphoribosylglycinamide formyltransferase (GARFT), EC 2.1.2.2
   10-Formyltetrahydrofolate + N1-(5-Phospho-D-ribosyl)glycinamide ⇌ N2-Formyl-N1-(5-phospho-D-ribosyl)glycinamide + H+ + 5,6,7,8-Tetrahydrofolate  (cytosol)
   Genes: WP_012139482.1

7. Phosphoribosylformylglycinamidine synthase (PRFGS), EC 6.3.5.3
   ATP + N2-Formyl-N1-(5-phospho-D-ribosyl)glycinamide + L-Glutamine + H2O → ADP + 2-(Formamido)-N1-(5-phospho-D-ribosyl)acetamidine + L-Glutamate + H+ + Phosphate  (cytosol)
   Genes: WP_012139649.1

8. Phosphoribosylaminoimidazole synthase (PRAIS), EC 6.3.3.1
   ATP + 2-(Formamido)-N1-(5-phospho-D-ribosyl)acetamidine → ADP + 5-amino-1-(5-phospho-D-ribosyl)imidazole + 2 H+ + Phosphate  (cytosol)
   Genes: WP_012139481.1

9. Aspartate carbamoyltransferase (ASPCT), EC 2.1.3.2
   L-Aspartate + Carbamoyl phosphate → N-Carbamoyl-L-aspartate + H+ + Phosphate  (cytosol)
   Genes: WP_012137924.1

10. Dihydroorotase (DHORTS), EC 3.5.2.3
   (S)-Dihydroorotate + H2O ⇌ N-Carbamoyl-L-aspartate + H+  (cytosol)
   Genes: WP_012137923.1 or WP_012139626.1

11. CTP synthase (glutamine) (CTPS2), EC 6.3.4.2
   ATP + L-Glutamine + H2O + UTP → ADP + CTP + L-Glutamate + 2 H+ + Phosphate  (cytosol)
   Genes: WP_012139511.1

12. Dihydoorotic acid dehydrogenase  irreversible (DHORDi), EC 1.3.99.11
   (S)-Dihydroorotate + O2 → Hydrogen peroxide + Orotate  (cytosol)
   Genes: WP_012139414.1

13. Orotate phosphoribosyltransferase (ORPT), EC 2.4.2.10
   Orotidine 5'-phosphate + Diphosphate ⇌ Orotate + 5-Phospho-alpha-D-ribose 1-diphosphate  (cytosol)
   Genes: WP_012139269.1

14. Glutamine phosphoribosyldiphosphate amidotransferase (GLUPRT), EC 2.4.2.14
   L-Glutamine + H2O + 5-Phospho-alpha-D-ribose 1-diphosphate → L-Glutamate + Diphosphate + 5-Phospho-beta-D-ribosylamine  (cytosol)
   Genes: WP_012137585.1

15. Phosphoribosylglycinamide synthase (PRAGSr), EC 6.3.4.13
   ATP + Glycine + 5-Phospho-beta-D-ribosylamine ⇌ ADP + N1-(5-Phospho-D-ribosyl)glycinamide + H+ + Phosphate  (cytosol)
   Genes: WP_012137006.1

16. GAR transformylase-T (GART), EC 2.1.2.-
   ATP + Formate + N1-(5-Phospho-D-ribosyl)glycinamide → ADP + N2-Formyl-N1-(5-phospho-D-ribosyl)glycinamide + H+ + Phosphate  (cytosol)
   Genes: WP_012139657.1

17. IMP dehydrogenase (IMPD), EC 1.1.1.205
   H2O + IMP + NAD+ → H+ + NADH + Xanthosine 5'-phosphate  (cytosol)
   Genes: WP_012137731.1 or WP_012138399.1

18. GMP synthase (GMPS), EC 6.3.5.2
   ATP + Ammonium + Xanthosine 5'-phosphate → AMP + GMP + 2 H+ + Diphosphate  (cytosol)
   Genes: WP_012138663.1

19. GMP synthase (GMPS2), EC 6.3.5.2
   ATP + L-Glutamine + H2O + Xanthosine 5'-phosphate → AMP + L-Glutamate + GMP + 2 H+ + Diphosphate  (cytosol)
   Genes: WP_012137434.1 or WP_012137730.1 or WP_012137764.1 or WP_012138663.1

20. Orotidine-5'-phosphate decarboxylase (OMPDC), EC 4.1.1.23
   H+ + Orotidine 5'-phosphate → CO2 + UMP  (cytosol)
   Genes: WP_012139422.1

21. Phosphoribosylaminoimidazolesuccinocarboxamide synthase (PRASCSi), EC 6.3.2.6
   5-amino-1-(5-phospho-D-ribosyl)imidazole-4-carboxylate + L-Aspartate + ATP → (S)-2-[5-Amino-1-(5-phospho-D-ribosyl)imidazole-4-carboxamido]succinate + ADP + H+ + Phosphate  (cytosol)
   Genes: WP_012137703.1

Genes: WP_012137766.1, WP_012136345.1, WP_012137005.1, WP_012137924.1, WP_012139511.1, WP_012139414.1, WP_012137923.1, WP_012139626.1, WP_012139482.1, WP_012139657.1, WP_012137585.1, WP_012138663.1, WP_012137434.1, WP_012137730.1, WP_012137764.1, WP_012137731.1, WP_012138399.1, WP_012139422.1, WP_012139269.1, WP_012137006.1, WP_012139481.1, WP_012137703.1, WP_012139649.1